One subsystem of SRR22360817_bin.21 (ParkinsonLab/Chicken_microbiome), a genome-scale metabolic model of Candidatus Gallimonas intestinavium: 4 reactions and 4 genes.

reaction | equation | compartment | EC | gene rule | PMID
N2-Acetyl-L-ornithine:2-oxoglutarate aminotransferase | 2-Oxoglutarate + N-Acetylornithine <-> L-Glutamate + 2-Acetamido-5-oxopentanoate | cytosol | 2.6.1.11, 2.6.1.69 | k141_10380_3331_2171 | -
Acetyl-CoA:L-glutamate N-acetyltransferase | Acetyl-CoA + L-Glutamate -> H+ + CoA + N-Acetyl-L-glutamate | cytosol | 2.3.1.1 | k141_10380_5446_4271 | -
ATP:N-acetyl-L-glutamate 5-phosphotransferase | ATP + N-Acetyl-L-glutamate <-> ADP + n-acetylglutamyl-phosphate | cytosol | 2.7.2.8 | k141_10380_4244_3420 | -
N-acetyl-L-glutamate-5-semialdehyde:NADP+ 5-oxidoreductase (phosphrylating) | Phosphate + NADP + 2-Acetamido-5-oxopentanoate <-> H+ + NADPH + n-acetylglutamyl-phosphate | cytosol | 1.2.1.38 | k141_10380_6617_5703 | -

Genes: k141_10380_5446_4271, k141_10380_3331_2171, k141_10380_4244_3420, k141_10380_6617_5703

Subsystem: L-ornithine biosynthesis I